# Vitamin B6 metabolism - Coniophora puteana
KEGG pathway cput00750
Organism: Coniophora puteana (Eukaryotes > Fungi > Basidiomycetes > Agaricomycetes)
Projected from a reference pathway through KEGG orthologs, so not all of it need apply to this organism.
Class: Metabolism > Metabolism of cofactors and vitamins

## Reactions
* 2-Oxo-3-hydroxy-4-phosphobutanoate <=> O-Phospho-4-hydroxy-L-threonine. O-Phospho-4-hydroxy-L-threonine + 2-Oxoglutarate <=> 2-Oxo-3-hydroxy-4-phosphobutanoate + L-Glutamate (R05085, EC 2.6.1.52). Catalysed by phosphoserine aminotransferase: CONPUDRAFT_117500.
* Pyridoxine phosphate => Pyridoxal phosphate. Pyridoxine phosphate + Oxygen <=> Hydrogen peroxide + Pyridoxal phosphate (R00278, EC 1.4.3.5). Catalysed by pyridoxamine 5'-phosphate oxidase: CONPUDRAFT_79395.
* D-Ribose 5-phosphate + D-Glyceraldehyde 3-phosphate + L-Glutamine => Pyridoxal phosphate. D-Ribose 5-phosphate + D-Glyceraldehyde 3-phosphate + L-Glutamine <=> Pyridoxal phosphate + L-Glutamate + 3 H2O + Orthophosphate (R10089, EC 4.3.3.6). Catalysed by pyridoxal 5'-phosphate synthase pdxS subunit: CONPUDRAFT_80008.
* O-Phospho-4-hydroxy-L-threonine => 4-Hydroxy-L-threonine. O-Phospho-4-hydroxy-L-threonine + H2O <=> 4-Hydroxy-L-threonine + Orthophosphate (R05086, EC 4.2.3.1). Catalysed by threonine synthase: CONPUDRAFT_83063.
* Pyridoxine <=> Pyridoxal. Pyridoxine + NADP+ <=> Pyridoxal + NADPH + H+ (R01708, EC 1.1.1.65). Catalysed by pyridoxine 4-dehydrogenase: CONPUDRAFT_79718, CONPUDRAFT_109341, CONPUDRAFT_170199, CONPUDRAFT_133216, CONPUDRAFT_113559, CONPUDRAFT_117065.
* Pyridoxal => Pyridoxal phosphate. ATP + Pyridoxal <=> ADP + Pyridoxal phosphate (R00174, EC 2.7.1.35). Catalysed by pyridoxine kinase: CONPUDRAFT_147310.
* Pyridoxal phosphate => Pyridoxal. Pyridoxal phosphate + H2O <=> Pyridoxal + Orthophosphate (R00173, EC 3.1.3.74). Catalysed by pyridoxal phosphate phosphatase PHOSPHO2: CONPUDRAFT_52882.
* Pyridoxine <=> Pyridoxal. Pyridoxine + Oxygen <=> Pyridoxal + Hydrogen peroxide (R01711, EC 1.4.3.5). Catalysed by pyridoxamine 5'-phosphate oxidase: CONPUDRAFT_79395.
* Pyridoxine => Pyridoxine phosphate. ATP + Pyridoxine <=> ADP + Pyridoxine phosphate (R01909, EC 2.7.1.35). Catalysed by pyridoxine kinase: CONPUDRAFT_147310.
* Pyridoxine phosphate => Pyridoxine. Pyridoxine + Orthophosphate <=> Pyridoxine phosphate + H2O (R01911, EC 3.1.3.74). Catalysed by pyridoxal phosphate phosphatase PHOSPHO2: CONPUDRAFT_52882.
* Pyridoxamine phosphate => Pyridoxal phosphate. Pyridoxamine phosphate + H2O + Oxygen <=> Pyridoxal phosphate + Ammonia + Hydrogen peroxide (R00277, EC 1.4.3.5). Catalysed by pyridoxamine 5'-phosphate oxidase: CONPUDRAFT_79395.
* Pyridoxamine <=> Pyridoxal. Pyridoxamine + H2O + Oxygen <=> Pyridoxal + Ammonia + Hydrogen peroxide (R01710, EC 1.4.3.5). Catalysed by pyridoxamine 5'-phosphate oxidase: CONPUDRAFT_79395.
* Pyridoxamine => Pyridoxamine phosphate. ATP + Pyridoxamine <=> ADP + Pyridoxamine phosphate (R02493, EC 2.7.1.35). Catalysed by pyridoxine kinase: CONPUDRAFT_147310.
* Pyridoxamine phosphate => Pyridoxamine. Pyridoxamine + Orthophosphate <=> Pyridoxamine phosphate + H2O (R02494, EC 3.1.3.74). Catalysed by pyridoxal phosphate phosphatase PHOSPHO2: CONPUDRAFT_52882.
